MapMan bin: 4 > 1 > 1 > 4 > 2
Species: Solanum tuberosum
Database: MapMan bin assignment (Mercator4 v7, UniTato)
Identifier: 4.1.1.4.2
Parent bin: 4 > 1 > 1 > 4
Child terms with annotated genes: 4 > 1 > 1 > 4 > 2 > 1 (1)

4 > 1 > 1 > 4 > 2 > 1 (1):
Soltu.DM.08G007450
